# Terpenoid backbone biosynthesis - Streptomyces collinus
KEGG pathway sci00900
Organism: Streptomyces collinus (Prokaryotes > Bacteria > Actinomycetota > Streptomyces)
Projected from a reference pathway through KEGG orthologs, so not all of it need apply to this organism.
Class: Metabolism > Metabolism of terpenoids and polyketides

Terpenoids, also known as isoprenoids, are a large class of natural products consisting of isoprene (C5) units. There are two biosynthetic pathways, the mevalonate pathway and the non-mevalonate pathway or the MEP/DOXP pathway, for the terpenoid building blocks: isopentenyl diphosphate (IPP) and dimethylallyl diphosphate (DMAPP). The action of prenyltransferases then generates higher-order building blocks: geranyl diphosphate (GPP), farsenyl diphosphate (FPP), and geranylgeranyl diphosphate (GGPP), which are the precursors of monoterpenoids (C10), sesquiterpenoids (C15), and diterpenoids (C20), respectively. Condensation of these building blocks gives rise to the precursors of sterols (C30) and carotenoids (C40). The MEP/DOXP pathway is absent in higher animals and fungi, but in green plants the MEP/DOXP and mevalonate pathways co-exist in separate cellular compartments. The MEP/DOXP pathway, operating in the plastids, is responsible for the formation of essential oil monoterpenes and linalyl acetate, some sesquiterpenes, diterpenes, and carotenoids and phytol. The mevalonate pathway, operating in the cytosol, gives rise to triterpenes, sterols, and most sesquiterpenes.

C5 isoprenoid biosynthesis, non-mevalonate pathway (module M00096, complete in this genome):
1. D-Glyceraldehyde 3-phosphate + Pyruvate <=> 1-Deoxy-D-xylulose 5-phosphate. Pyruvate + D-Glyceraldehyde 3-phosphate <=> 1-Deoxy-D-xylulose 5-phosphate + CO2 (R05636, EC 2.2.1.7). Catalysed by 1-deoxy-D-xylulose-5-phosphate synthase: B446_28225, B446_30870, B446_29710.
2. 1-Deoxy-D-xylulose 5-phosphate => 2-C-Methyl-D-erythritol 4-phosphate. 2-C-Methyl-D-erythritol 4-phosphate + NADP+ <=> 1-Deoxy-D-xylulose 5-phosphate + NADPH + H+ (R05688, EC 1.1.1.267). Catalysed by 1-deoxy-D-xylulose-5-phosphate reductoisomerase: B446_26640.
3. 2-C-Methyl-D-erythritol 4-phosphate => 4-(Cytidine 5'-diphospho)-2-C-methyl-D-erythritol. 2-C-Methyl-D-erythritol 4-phosphate + CTP <=> 4-(Cytidine 5'-diphospho)-2-C-methyl-D-erythritol + Diphosphate (R05633, EC 2.7.7.60). Catalysed by 2-C-methyl-D-erythritol 4-phosphate cytidylyltransferase: ispD (B446_17700).
4. 4-(Cytidine 5'-diphospho)-2-C-methyl-D-erythritol => 2-Phospho-4-(cytidine 5'-diphospho)-2-C-methyl-D-erythritol. 4-(Cytidine 5'-diphospho)-2-C-methyl-D-erythritol + ATP <=> 2-Phospho-4-(cytidine 5'-diphospho)-2-C-methyl-D-erythritol + ADP (R05634, EC 2.7.1.148). Catalysed by 4-diphosphocytidyl-2-C-methyl-D-erythritol kinase: B446_16320.
5. 2-Phospho-4-(cytidine 5'-diphospho)-2-C-methyl-D-erythritol => 2-C-Methyl-D-erythritol 2,4-cyclodiphosphate. 2-Phospho-4-(cytidine 5'-diphospho)-2-C-methyl-D-erythritol <=> 2-C-Methyl-D-erythritol 2,4-cyclodiphosphate + CMP (R05637, EC 4.6.1.12). Catalysed by 2-C-methyl-D-erythritol 2,4-cyclodiphosphate synthase: ispF (B446_17695).
6. 2-C-Methyl-D-erythritol 2,4-cyclodiphosphate => 1-Hydroxy-2-methyl-2-butenyl 4-diphosphate. 2-C-Methyl-D-erythritol 2,4-cyclodiphosphate + 2 Reduced ferredoxin <=> 1-Hydroxy-2-methyl-2-butenyl 4-diphosphate + H2O + 2 Oxidized ferredoxin (R08689, EC 1.17.7.1). Catalysed by (E)-4-hydroxy-3-methylbut-2-enyl-diphosphate synthase: ispG1 (B446_26650), ispG2 (B446_29715), ispG3 (B446_30865). Alternatively: 1-Hydroxy-2-methyl-2-butenyl 4-diphosphate + H2O + Oxidized flavodoxin <=> 2-C-Methyl-D-erythritol 2,4-cyclodiphosphate + Reduced flavodoxin (R10859, EC 1.17.7.3). Catalysed by (E)-4-hydroxy-3-methylbut-2-enyl-diphosphate synthase: ispG1, ispG2, ispG3.
7. 1-Hydroxy-2-methyl-2-butenyl 4-diphosphate => Isopentenyl diphosphate. 1-Hydroxy-2-methyl-2-butenyl 4-diphosphate + 2 Reduced ferredoxin + 2 H+ <=> Isopentenyl diphosphate + 2 Oxidized ferredoxin + H2O (R05884, EC 1.17.7.4). Catalysed by 4-hydroxy-3-methylbut-2-en-1-yl diphosphate reductase: ispH (B446_23655), B446_29705.
8. Isopentenyl diphosphate <=> Dimethylallyl diphosphate (R01123, EC 5.3.3.2). Catalysed by isopentenyl-diphosphate Delta-isomerase: B446_30780.

C10-C20 isoprenoid biosynthesis, bacteria (module M00364, complete in this genome):
1. Dimethylallyl diphosphate + Isopentenyl diphosphate => Geranyl diphosphate. Dimethylallyl diphosphate + Isopentenyl diphosphate <=> Diphosphate + Geranyl diphosphate (R01658, EC 2.5.1.1). Catalysed by geranylgeranyl diphosphate synthase, type I: B446_30845, B446_28665, B446_04345, B446_24710, B446_29690, B446_02735.
2. Geranyl diphosphate + Isopentenyl diphosphate => trans,trans-Farnesyl diphosphate. Geranyl diphosphate + Isopentenyl diphosphate <=> Diphosphate + trans,trans-Farnesyl diphosphate (R02003, EC 2.5.1.10). Catalysed by geranylgeranyl diphosphate synthase, type I: B446_30845, B446_28665, B446_04345, B446_24710, B446_29690, B446_02735.
3. trans,trans-Farnesyl diphosphate + Isopentenyl diphosphate => Geranylgeranyl diphosphate. trans,trans-Farnesyl diphosphate + Isopentenyl diphosphate <=> Diphosphate + Geranylgeranyl diphosphate (R02061, EC 2.5.1.29). Catalysed by geranylgeranyl diphosphate synthase, type I: B446_30845, B446_28665, B446_04345, B446_24710, B446_29690, B446_02735.

Further reactions:
* Acetyl-CoA <=> Acetoacetyl-CoA. 2 Acetyl-CoA <=> CoA + Acetoacetyl-CoA (R00238, EC 2.3.1.16, 2.3.1.9). Catalysed by acetyl-CoA C-acetyltransferase: B446_12245, B446_30705, B446_10585, B446_04705, B446_16010, B446_25310.
* trans-Anhydromevalonate 5-phosphate => Isopentenyl phosphate. trans-Anhydromevalonate 5-phosphate <=> Isopentenyl phosphate + CO2 (R12895, EC 4.1.1.126). Catalysed by flavin prenyltransferase: B446_21360.
* Geranyl diphosphate + Isopentenyl diphosphate => 2-cis,6-trans-Farnesyl diphosphate. Geranyl diphosphate + Isopentenyl diphosphate <=> 2-cis,6-trans-Farnesyl diphosphate + Diphosphate (R08528, EC 2.5.1.68). Catalysed by short-chain Z-isoprenyl diphosphate synthase: B446_23520.
* 1-Hydroxy-2-methyl-2-butenyl 4-diphosphate => Dimethylallyl diphosphate. Dimethylallyl diphosphate + 2 Oxidized ferredoxin + H2O <=> 1-Hydroxy-2-methyl-2-butenyl 4-diphosphate + 2 Reduced ferredoxin + 2 H+ (R08210, EC 1.17.7.4). Catalysed by 4-hydroxy-3-methylbut-2-en-1-yl diphosphate reductase: ispH, B446_29705.
* trans,trans-Farnesyl diphosphate => di-trans,poly-cis-Undecaprenyl diphosphate. trans,trans-Farnesyl diphosphate + 8 Isopentenyl diphosphate <=> di-trans,poly-cis-Undecaprenyl diphosphate + 8 Diphosphate (R06447, EC 2.5.1.31). Catalysed by undecaprenyl diphosphate synthase: B446_03070, B446_12900.

Compounds on the reference map, across all species:
Pyruvate; Acetyl-CoA; D-Glyceraldehyde 3-phosphate; Isopentenyl diphosphate; Dimethylallyl diphosphate; Acetoacetyl-CoA; Geranyl diphosphate; Geranylgeranyl diphosphate; (S)-3-Hydroxy-3-methylglutaryl-CoA; (R)-Mevalonate; trans,trans-Farnesyl diphosphate; (R)-5-Phosphomevalonate; (2E,6E)-Farnesol; (R)-5-Diphosphomevalonate; all-trans-Hexaprenyl diphosphate; cis-1,4-Polyisoprene; 2-trans,6-trans-Farnesal; all-trans-Nonaprenyl diphosphate; all-trans-Octaprenyl diphosphate; all-trans-Heptaprenyl diphosphate; Protein C-terminal S-farnesyl-L-cysteine; di-trans,poly-cis-Undecaprenyl diphosphate; Protein C-terminal S-farnesyl-L-cysteine methyl ester; Phytyl diphosphate; ditrans,polycis-Polyprenyl diphosphate; Polyprenol; 2-C-Methyl-D-erythritol 4-phosphate; 4-(Cytidine 5'-diphospho)-2-C-methyl-D-erythritol; 2-Phospho-4-(cytidine 5'-diphospho)-2-C-methyl-D-erythritol; 1-Deoxy-D-xylulose 5-phosphate; 2-C-Methyl-D-erythritol 2,4-cyclodiphosphate; 1-Hydroxy-2-methyl-2-butenyl 4-diphosphate; Isoprene; 2-cis,6-trans-Farnesyl diphosphate; all-trans-Decaprenyl diphosphate; trans,octacis-Decaprenyl diphosphate; Farnesylcysteine; 2-cis,6-cis-Farnesyl diphosphate; tritrans,heptacis-Undecaprenyl diphosphate; trans,polycis-Polyprenyl diphosphate; S-Farnesyl protein; trans,trans-Farnesyl phosphate; Isopentenyl phosphate; (R)-Mevalonate 3-phosphate; (R)-Mevalonate 3,5-bisphosphate; trans-Anhydromevalonate 5-phosphate

Modules complete in this genome:
* C10-C20 isoprenoid biosynthesis, bacteria (M00364)
* C10-C20 isoprenoid biosynthesis, archaea (M00365)
* C5 isoprenoid biosynthesis, non-mevalonate pathway (M00096)

Related pathways:
* Glycolysis / Gluconeogenesis; Ubiquinone and other terpenoid-quinone biosynthesis; Cysteine and methionine metabolism; Carotenoid biosynthesis; Sesquiterpenoid and triterpenoid biosynthesis
